NAD Metabolism in Methylocystis parvus OBBP
Subsystem of EMBL GEMs Methylocystis parvus OBBP, a genome-scale metabolic model of Methylocystis parvus OBBP. It holds 5 reactions and 3 genes.
The model file names no subsystems; reactions are grouped by the subsystem or pathway that their identifiers have in BiGG, VMH, KEGG or MetaCyc, so a group may be only a fragment of its pathway.

- ATP + Nicotinate D-ribonucleoside → ADP + H+ + Nicotinate D-ribonucleotide in the cytosol. Nicotinate D-ribonucleotide synthase (ATP) (EC 2.7.1.173), encoded by WP_016922078.1.
- H2O + NMN → Phosphate + N Ribosylnicotinamide C11H15N2O5 in the cytosol. Nicotinamide ribonucleotide phosphohydrolase (EC 3.1.3.5), encoded by WP_016922078.1.
- Phosphate + N Ribosylnicotinamide C11H15N2O5 ⇌ H+ + Nicotinamide + Alpha-D-Ribose 1-phosphate in the cytosol. Purine nucleoside phosphorylase (EC 2.4.2.1), encoded by WP_016919266.1.
- H+ + Nicotinamide + 5-Phospho-alpha-D-ribose 1-diphosphate → NMN + Diphosphate in the cytosol. NMN synthetase (EC 2.4.2.12), encoded by WP_016920997.1.
- H+ + Nicotinate + Alpha-D-Ribose 1-phosphate → Phosphate + Nicotinate D-ribonucleoside in the cytosol. Nucleotide phosphatase (EC 2.4.2.1), encoded by WP_016919266.1.